pseudouridine degradation

Organism: Ananas comosus
Source: PineappleCyc enzyme list, placed on PMN pathways by enzyme name (computationally predicted pathway/genome database)

Identifier: PWY-6019
Pathway class: Purine Nucleotide Degradation
Evidence in the reference record: computational

Summary (from the reference record of this pathway):
A bewildering number of post-transcriptional modifications are introduced into cellular RNAs by different enzymes [PMID 12581659]. The most abundant post-transcriptional nucleobase modification in cellular RNAs is the isomerization of uridine to pseudouridine, which is carried out by the enzyme pseudouridine synthase in a reaction that does not require any cofactors. In pseudouridine uracil is bound to the to ribose through C5 rather than through N1 as is the case for uridine. The synthase severs the normal glycosidic C-N bond of uridine, flips the uracil moiety along its N3-C6 axis, and forms a glycosidic C-C bond with C5. Pseudouridine is one of few molecules that have a glycosidic C-C bond.

Pseudouridine synthases belong to four different families, which are represented in Escherichia coli by the truA, truB, rluA and rsuA. The only sequence element that is absolutely conserved among the four families of enzymes is a catalytic aspartic acid [PMID 9425056, 11720289, 10428788].

Pseudouridylation is found in organisms from all kingdoms. Mammalian rRNA contains about 100 pseudouridines per ribosome, and tRNAs contain an average of 3 - 4 pseudouridines. While many eukaryotes possess the ability to degrade pseudouridine, mammals appear to have lost this ability, and pseudouridine is excreted in their urine.

Pseudouridine has been shown to serve as a source of uracil for a strain of Escherichia coli that is deficient in pyrimidine synthesis [PMID 4882030]. It was shown that pseudouridine was first phosphorylated by a kinase to pseudouridine 5'-phosphate [PMID 4334133], followed by hydrolysis to D-ribose 5-phosphate and uracil [PMID 4912525]. The genes encoding these two enzymes have been discovered in Escherichia coli UTI89, a uropathogenic strain [PMID 18591240]. The genes were cloned, and the enzymes were purified and characterized, conforming the proposed function.

Similar genes were found in the genomes of many bacteria and almost all eukaryotes [PMID 18591240].

Steps:
1. pseudouridine + ATP => H+ + pseudouridine 5'-phosphate + ADP (EC 2.7.1.83; PSEUDOURIDINE-KINASE-RXN)
   enzyme: pseudouridine kinase, encoded by Aco003770
2. H2O + pseudouridine 5'-phosphate => D-ribofuranose 5-phosphate + uracil (EC 4.2.1.70; RXN0-5398)
   enzyme: pseudouridine-5'-phosphate glycosidase, encoded by Aco013849

Genes (2): Aco003770, Aco013849
